Coenzyme A biosynthesis in Porphyromonas uenonis 60-3

Class: Cofactor biosynthesis. Proteins placed by automatic annotation (unreviewed entries).

Sub-pathway: CoA from (R)-pantothenate
Step 1 of 5: pantothenate kinase (EC 2.7.1.33). Genes: coaX (PORUE0001_0348, C2MD27)
  (R)-pantothenate + ATP = (R)-4'-phosphopantothenate + ADP + H(+) [RHEA:16373]
Step 3 of 5: phosphopantothenoylcysteine decarboxylase (EC 4.1.1.36); phosphopantothenate--cysteine ligase (CTP) (EC 6.3.2.5). Genes: coaBC (PORUE0001_1104, C2ME49)
  N-[(R)-4-phosphopantothenoyl]-L-cysteine + H(+) = (R)-4'-phosphopantetheine + CO2 [RHEA:16793]
  (R)-4'-phosphopantothenate + L-cysteine + CTP = N-[(R)-4-phosphopantothenoyl]-L-cysteine + CMP + diphosphate + H(+) [RHEA:19397]
Step 4 of 5: pantetheine-phosphate adenylyltransferase (EC 2.7.7.3). Genes: coaD (PORUE0001_0948, C2ME33)
  (R)-4'-phosphopantetheine + ATP + H(+) = 3'-dephospho-CoA + diphosphate [RHEA:19801]
Step 5 of 5: dephospho-CoA kinase (EC 2.7.1.24). Genes: coaE (PORUE0001_1781, C2MCU9)
  3'-dephospho-CoA + ATP = ADP + CoA + H(+) [RHEA:18245]
